phaeogem Fistulifera solaris: tetrapyrrole biosynthesis II (from glycine)
Organism: Fistulifera solaris
4 reactions and 15 genes.

1. Succinyl-CoA:glycine C-succinyl-transferase(decarboxylating)
   H+ + glycine + succinyl-CoA -> CoA + 5-aminolevulinate + CO2  (cytosol)
   Genes: (FisN_3Hh376 and FisN_3Lh376) or (FisN_17Hh011 and FisN_17Lh011) or (FisN_23Hu122)

2. porphobilinogen synthase
   2 5-aminolevulinate -> H+ + 2 H2O + porphobilinogen  (cytosol)
   Genes: (FisN_1Hh078 and FisN_1Lh078) or (FisN_18Hh080 and FisN_18Lh080) or (FisN_3Hh426 and FisN_3Lh426)

3. hydroxymethylbilane synthase
   4 porphobilinogen + H2O -> preuroporphyrinogen + 4 ammonium  (cytosol)
   Genes: FisN_18Hh226 and FisN_18Lh226

4. uroporphyrinogen-III synthase
   preuroporphyrinogen -> uroporphyrinogen-III + H2O  (cytosol)
   Genes: (FisN_8Lh197 and FisN_8Hh197) or (FisN_18Hh226 and FisN_18Lh226)

Genes: FisN_3Hh376, FisN_3Lh376, FisN_17Hh011, FisN_17Lh011, FisN_23Hu122, FisN_18Hh226, FisN_18Lh226, FisN_1Hh078, FisN_1Lh078, FisN_18Hh080, FisN_18Lh080, FisN_3Hh426, FisN_3Lh426, FisN_8Lh197, FisN_8Hh197